One subsystem of Gut microbiome atlas model msp_0407, a genome-scale metabolic model of unclassified Gemmiger (metagenomic species pangenome msp_0407): 162 reactions.
The model file names no subsystems; reactions are grouped by the subsystem or pathway that their identifiers have in BiGG, VMH, KEGG or MetaCyc, so a group may be only a fragment of its pathway.

1. t_Cl
   Cl- [boundary] <=> Cl- [cytosol]

2. t_Sulfate
   Sulfate [boundary] <=> Sulfate [cytosol]

3. t_Cu2+
   Cu2+ [boundary] <=> Cu2+ [cytosol]

4. t_Mg
   Mg [boundary] <=> Mg [cytosol]

5. t_Ca2+
   Ca2+ [boundary] <=> Ca2+ [cytosol]

6. t_NH3
   NH3 [boundary] <=> NH3 [cytosol]

7. t_H2O
   H2O [boundary] <=> H2O [cytosol]

8. t_Biomass
   Biomass [boundary] <=> Biomass [cytosol]

9. t_Butyrate
   Butyrate [boundary] <=> Butyrate [cytosol]

10. t_D-Lactate
   D-Lactate [boundary] <=> D-Lactate [cytosol]

11. t_Ethanol
   Ethanol [boundary] <=> Ethanol [cytosol]

12. t_Formate
   Formate [boundary] <=> Formate [cytosol]

13. t_H2
   H2 [boundary] <=> H2 [cytosol]

14. t_Nitrite
   Nitrite [boundary] <=> Nitrite [cytosol]

15. t_Phosphate
   Phosphate [boundary] <=> Phosphate [cytosol]

16. t_Propionate
   Propionate [boundary] <=> Propionate [cytosol]

17. t_O2
   O2 [boundary] <=> O2 [cytosol]

18. t_D-Glucose
   D-Glucose [boundary] <=> D-Glucose [cytosol]

19. t_CO2
   CO2 [boundary] <=> CO2 [cytosol]

20. t_Acetate
   Acetate [boundary] <=> Acetate [cytosol]

21. t_Succinate
   Succinate [boundary] <=> Succinate [cytosol]

22. t_(S,S)-2,3-Butanediol
   (S,S)-2,3-Butanediol [boundary] <=> (S,S)-2,3-Butanediol [cytosol]

23. t_BDOH
   BDOH [boundary] <=> BDOH [cytosol]

24. t_H2S
   H2S [boundary] <=> H2S [cytosol]

25. t_Fe2
   Fe2+ [boundary] <=> Fe2+ [cytosol]

26. t_fe3
   fe3 [boundary] <=> fe3 [cytosol]

27. t_Acetaldehyde
   Acetaldehyde [boundary] <=> Acetaldehyde [cytosol]

28. t_Adenosine
   Adenosine [boundary] <=> Adenosine [cytosol]

29. t_AMP
   AMP [boundary] <=> AMP [cytosol]

30. t_Amylotriose
   Amylotriose [boundary] <=> Amylotriose [cytosol]

31. t_BIOT
   BIOT [boundary] <=> BIOT [cytosol]

32. t_Choline
   Choline [boundary] <=> Choline [cytosol]

33. t_Cytidine
   Cytidine [boundary] <=> Cytidine [cytosol]

34. t_Cytosine
   Cytosine [boundary] <=> Cytosine [cytosol]

35. t_DAlanine
   D-Alanine [boundary] <=> D-Alanine [cytosol]

36. t_Deoxyadenosine
   Deoxyadenosine [boundary] <=> Deoxyadenosine [cytosol]

37. t_Deoxycytidine
   Deoxycytidine [boundary] <=> Deoxycytidine [cytosol]

38. t_Deoxyguanosine
   Deoxyguanosine [boundary] <=> Deoxyguanosine [cytosol]

39. t_Deoxyinosine
   Deoxyinosine [boundary] <=> Deoxyinosine [cytosol]

40. t_Deoxyuridine
   Deoxyuridine [boundary] <=> Deoxyuridine [cytosol]

41. t_DRibose
   D-Ribose [boundary] <=> D-Ribose [cytosol]

42. t_DSerine
   D-Serine [boundary] <=> D-Serine [cytosol]

43. t_Glycerol
   Glycerol [boundary] <=> Glycerol [cytosol]

44. t_GSH
   GSH [boundary] <=> GSH [cytosol]

45. t_Guanine
   Guanine [boundary] <=> Guanine [cytosol]

46. t_H2S2O3
   H2S2O3 [boundary] <=> H2S2O3 [cytosol]

47. t_Heme
   Heme [boundary] <=> Heme [cytosol]

48. t_Homocysteine
   Homocysteine [boundary] <=> Homocysteine [cytosol]

49. t_HYXN
   HYXN [boundary] <=> HYXN [cytosol]

50. t_Inosine
   Inosine [boundary] <=> Inosine [cytosol]

51. t_LACT
   LACT [boundary] <=> LACT [cytosol]

52. t_LAlanine
   L-Alanine [boundary] <=> L-Alanine [cytosol]

53. t_LArabinose
   L-Arabinose [boundary] <=> L-Arabinose [cytosol]

54. t_LArginine
   L-Arginine [boundary] <=> L-Arginine [cytosol]

55. t_LAsparagine
   L-Asparagine [boundary] <=> L-Asparagine [cytosol]

56. t_LAspartate
   L-Aspartate [boundary] <=> L-Aspartate [cytosol]

57. t_LCysteine
   L-Cysteine [boundary] <=> L-Cysteine [cytosol]

58. t_LGlutamate
   L-Glutamate [boundary] <=> L-Glutamate [cytosol]

59. t_LGlutamine
   L-Glutamine [boundary] <=> L-Glutamine [cytosol]

60. t_LHistidine
   L-Histidine [boundary] <=> L-Histidine [cytosol]

61. t_LInositol
   L-Inositol [boundary] <=> L-Inositol [cytosol]

62. t_LIsoleucine
   L-Isoleucine [boundary] <=> L-Isoleucine [cytosol]

63. t_LLeucine
   L-Leucine [boundary] <=> L-Leucine [cytosol]

64. t_LLysine
   L-Lysine [boundary] <=> L-Lysine [cytosol]

65. t_LMethionine
   L-Methionine [boundary] <=> L-Methionine [cytosol]

66. t_LPhenylalanine
   L-Phenylalanine [boundary] <=> L-Phenylalanine [cytosol]

67. t_LThreonine
   L-Threonine [boundary] <=> L-Threonine [cytosol]

68. t_LTryptophan
   L-Tryptophan [boundary] <=> L-Tryptophan [cytosol]

69. t_LTyrosine
   L-Tyrosine [boundary] <=> L-Tyrosine [cytosol]

70. t_LValine
   L-Valine [boundary] <=> L-Valine [cytosol]

71. t_Maltose
   Maltose [boundary] <=> Maltose [cytosol]

72. t_Niacin
   Niacin [boundary] <=> Niacin [cytosol]

73. t_Ornithine
   Ornithine [boundary] <=> Ornithine [cytosol]

74. t_PPi
   PPi [boundary] <=> PPi [cytosol]

75. t_Pyridoxol
   Pyridoxol [boundary] <=> Pyridoxol [cytosol]

76. t_XAN
   XAN [boundary] <=> XAN [cytosol]

77. t_(R)3Hydroxybutanoate
   (R)-3-Hydroxybutanoate [boundary] <=> (R)-3-Hydroxybutanoate [cytosol]

78. t_1,3Propanediol
   1,3-Propanediol [boundary] <=> 1,3-Propanediol [cytosol]

79. t_5Deoxyadenosine
   5'-Deoxyadenosine [boundary] <=> 5'-Deoxyadenosine [cytosol]

80. t_Acetoacetate
   Acetoacetate [boundary] <=> Acetoacetate [cytosol]

81. t_Calomide
   Calomide [boundary] <=> Calomide [cytosol]

82. t_Cbl
   Cbl [boundary] <=> Cbl [cytosol]

83. t_Citrate
   Citrate [boundary] <=> Citrate [cytosol]

84. t_CysGly
   Cys-Gly [boundary] <=> Cys-Gly [cytosol]

85. t_Glycine
   Glycine [boundary] <=> Glycine [cytosol]

86. t_Glycolaldehyde
   Glycolaldehyde [boundary] <=> Glycolaldehyde [cytosol]

87. t_LProline
   L-Proline [boundary] <=> L-Proline [cytosol]

88. t_Maltohexaose
   Maltohexaose [boundary] <=> Maltohexaose [cytosol]

89. t_Methanol
   Methanol [boundary] <=> Methanol [cytosol]

90. t_NAcetylDglucosamine
   N-Acetyl-D-glucosamine [boundary] <=> N-Acetyl-D-glucosamine [cytosol]

91. t_PM
   PM [boundary] <=> PM [cytosol]

92. t_Putrescine
   Putrescine [boundary] <=> Putrescine [cytosol]

93. t_Pyridoxal
   Pyridoxal [boundary] <=> Pyridoxal [cytosol]

94. t_Riboflavin
   Riboflavin [boundary] <=> Riboflavin [cytosol]

95. t_Salicin
   Salicin [boundary] <=> Salicin [cytosol]

96. t_Sorbitol
   Sorbitol [boundary] <=> Sorbitol [cytosol]

97. t_Spermidine
   Spermidine [boundary] <=> Spermidine [cytosol]

98. t_Sucrose
   Sucrose [boundary] <=> Sucrose [cytosol]

99. t_Taurine
   Taurine [boundary] <=> Taurine [cytosol]

100. t_Thiamin
   Thiamin [boundary] <=> Thiamin [cytosol]

101. t_Thymidine
   Thymidine [boundary] <=> Thymidine [cytosol]

102. t_Thyminose
   Thyminose [boundary] <=> Thyminose [cytosol]

103. t_TRHL
   TRHL [boundary] <=> TRHL [cytosol]

104. t_Uracil
   Uracil [boundary] <=> Uracil [cytosol]

105. t_Uridine
   Uridine [boundary] <=> Uridine [cytosol]

106. t_Ursin
   Ursin [boundary] <=> Ursin [cytosol]

107. t_Mn2+
   Mn2+ [boundary] <=> Mn2+ [cytosol]

108. t_Formaldehyde
   Formaldehyde [boundary] <=> Formaldehyde [cytosol]

109. t_Fumarate
   Fumarate [boundary] <=> Fumarate [cytosol]

110. t_Oxidized glutathione
   Oxidized glutathione [boundary] <=> Oxidized glutathione [cytosol]

111. t_Adenine
   Adenine [boundary] <=> Adenine [cytosol]

112. t_Nicotinamide
   Nicotinamide [boundary] <=> Nicotinamide [cytosol]

113. t_4-Hydroxybenzoate
   4-Hydroxybenzoate [boundary] <=> 4-Hydroxybenzoate [cytosol]

114. t_Co2+
   Co2+ [boundary] <=> Co2+ [cytosol]

115. t_D-Glutamate
   D-Glutamate [boundary] <=> D-Glutamate [cytosol]

116. t_Nitrate
   Nitrate [boundary] <=> Nitrate [cytosol]

117. t_Chorismate
   Chorismate [boundary] <=> Chorismate [cytosol]

118. t_Folate
   Folate [boundary] <=> Folate [cytosol]

119. t_N-Acetyl-D-mannosamine
   N-Acetyl-D-mannosamine [boundary] <=> N-Acetyl-D-mannosamine [cytosol]

120. t_Siroheme
   Siroheme [boundary] <=> Siroheme [cytosol]

121. t_Menaquinone 7
   Menaquinone 7 [boundary] <=> Menaquinone 7 [cytosol]

122. NADH dehydrogenase (menaquinone-7 & 4 protons), EC 1.6.5.3
   NADH [cytosol] + 5 H+ [cytosol] + Menaquinone 7 [cytosol] => NAD [cytosol] + mql7 [cytosol] + 4 H+ [extracellularC]

123. NADH dehydrogenase (Menaquinone 7 & 2 protons)
   NADH [cytosol] + 3 H+ [cytosol] + Menaquinone 7 [cytosol] => NAD [cytosol] + mql7 [cytosol] + 2 H+ [extracellularC]

124. t_2-Demethylmenaquinone 8
   2-Demethylmenaquinone 8 [boundary] <=> 2-Demethylmenaquinone 8 [cytosol]

125. NADH dehydrogenase (demethylmenaquinone-8 & 3 protons) (periplasm), EC 1.6.5.3
   NADH [cytosol] + 2-Demethylmenaquinone 8 [cytosol] + H+ [extracellularC] => NAD [cytosol] + 2-Demethylmenaquinol 8 [cytosol]

126. NADH dehydrogenase (demethylmenaquinone-8 & 2.8 protons), EC 1.6.5.3
   NADH [cytosol] + 3.8 H+ [cytosol] + 2-Demethylmenaquinone 8 [cytosol] => NAD [cytosol] + 2-Demethylmenaquinol 8 [cytosol] + 2.8 H+ [extracellularC]

127. t_Menaquinone 8
   Menaquinone 8 [boundary] <=> Menaquinone 8 [cytosol]

128. NADH dehydrogenase (menaquinone-8 & 3 protons) (periplasm), EC 1.6.5.3
   NADH [cytosol] + 4 H+ [cytosol] + Menaquinone 8 [cytosol] => NAD [cytosol] + Menaquinol 8 [cytosol] + 3 H+ [extracellularC]

129. NADH dehydrogenase (menaquinone-8 & 2 protons), EC 1.6.5.3
   NADH [cytosol] + 3 H+ [cytosol] + Menaquinone 8 [cytosol] => NAD [cytosol] + Menaquinol 8 [cytosol] + 2 H+ [extracellularC]

130. t_Ubiquinone-8
   Ubiquinone-8 [boundary] <=> Ubiquinone-8 [cytosol]

131. t_2-Oxobutyrate
   2-Oxobutyrate [boundary] <=> 2-Oxobutyrate [cytosol]

132. t_3MOP
   3MOP [boundary] <=> 3MOP [cytosol]

133. t_Neu5Ac
   Neu5Ac [boundary] <=> Neu5Ac [cytosol]

134. t_Glycerol-3-phosphate
   Glycerol-3-phosphate [boundary] <=> Glycerol-3-phosphate [cytosol]

135. t_H+
   H+ [boundary] <=> H+ [cytosol]

136. t_indol
   indol [boundary] <=> indol [cytosol]

137. t_Nicotinamide ribonucleotide
   Nicotinamide ribonucleotide [boundary] <=> Nicotinamide ribonucleotide [cytosol]

138. t_PAN
   PAN [boundary] <=> PAN [cytosol]

139. t_Pyridoxal phosphate
   Pyridoxal phosphate [boundary] <=> Pyridoxal phosphate [cytosol]

140. t_Zn2+
   Zn2+ [boundary] <=> Zn2+ [cytosol]

141. t_1,2-Diacyl-sn-glycerol dioctadecanoyl
   1,2-Diacyl-sn-glycerol dioctadecanoyl [boundary] <=> 1,2-Diacyl-sn-glycerol dioctadecanoyl [cytosol]

142. t_meso-2,6-Diaminopimelate
   meso-2,6-Diaminopimelate [boundary] <=> meso-2,6-Diaminopimelate [cytosol]

143. t_L-Serine
   L-Serine [boundary] <=> L-Serine [cytosol]

144. t_D-Fructose
   D-Fructose [boundary] <=> D-Fructose [cytosol]

145. t_D-Mannose
   D-Mannose [boundary] <=> D-Mannose [cytosol]

146. t_beta D-Galactose
   beta D-Galactose [boundary] <=> beta D-Galactose [cytosol]

147. t_L-Fucose
   L-Fucose [boundary] <=> L-Fucose [cytosol]

148. t_Arabinan
   Arabinan [boundary] <=> Arabinan [cytosol]

149. t_Starch
   Starch [boundary] <=> Starch [cytosol]

150. t_octanoate
   octanoate [boundary] <=> octanoate [cytosol]

151. t_Melibiose
   Melibiose [boundary] <=> Melibiose [cytosol]

152. t_Amylose
   Amylose [boundary] <=> Amylose [cytosol]

153. t_Raffinose_Melitose
   Melitose [boundary] <=> Melitose [cytosol]

154. t_Isovaleric_acid
   Isovaleric acid [boundary] <=> Isovaleric acid [cytosol]

155. t_H2O2
   H2O2 [boundary] <=> H2O2 [cytosol]

156. t_Nitric_oxide
   NO [boundary] <=> NO [cytosol]

157. NADH dehydrogenase (ubiquinone-8 & 3 protons) (periplasm), EC 1.6.5.3
   NADH [cytosol] + 4 H+ [cytosol] + Ubiquinone-8 [cytosol] => NAD [cytosol] + Ubiquinol-8 [cytosol] + 3 H+ [extracellularC]

158. NADH:ubiquinone oxidoreductase, EC 1.6.5.3, 1.6.99.3
   QH2 [cytosol] => Q [cytosol] + 2 H+ [extracellularC]

159. NADH dehydrogenase (ubiquinone-8 & 4 protons), EC 1.6.5.3
   NADH [cytosol] + 5 H+ [cytosol] + Ubiquinone-8 [cytosol] => NAD [cytosol] + Ubiquinol-8 [cytosol] + 4 H+ [extracellularC]

160. NADH dehydrogenase (methylmenaquinone-7 & 4 protons), EC 1.6.5.3
   NADH [cytosol] + 5 H+ [cytosol] + methylmenaquinone 7 [cytosol] => NAD [cytosol] + methymenaquinol 7 [cytosol] + 4 H+ [extracellularC]

161. NADH dehydrogenase (ubiquinone-8 & 3.5 protons), EC 1.6.5.3
   NADH [cytosol] + 4.5 H+ [cytosol] + Ubiquinone-8 [cytosol] => NAD [cytosol] + Ubiquinol-8 [cytosol] + 3.5 H+ [extracellularC]

162. t_Sulfite
   Sulfite [boundary] <=> Sulfite [cytosol]

Subsystem: Transport